7-cyano-7-deazaguanine biosynthesis in Paenibacillus lemnae

Class: Purine metabolism. Proteins placed by automatic annotation (unreviewed entries).

Member: 6-carboxytetrahydropterin synthase (EC 4.1.2.50). Genes: queD (HII30_05375, A0A848M2K1)
  7,8-dihydroneopterin 3'-triphosphate + H2O = 6-carboxy-5,6,7,8-tetrahydropterin + triphosphate + acetaldehyde + 2 H(+) [RHEA:27966]
Member: 7-carboxy-7-deazaguanine synthase (EC 4.3.99.3). Genes: queE (HII30_05370, A0A848M2S9)
  6-carboxy-5,6,7,8-tetrahydropterin + H(+) = 7-carboxy-7-carbaguanine + NH4(+) [RHEA:27974]
Member: 7-cyano-7-deazaguanine synthase (EC 6.3.4.20). Genes: queC (HII30_05380, A0A848M4N4)
  7-carboxy-7-carbaguanine + NH4(+) + 2 ATP = 7-cyano-7-carbaguanine + 2 AMP + 2 diphosphate + 2 H(+) [RHEA:27982]
